Thiamine diphosphate biosynthesis in Streptomyces xiamenensis

Class: Cofactor biosynthesis. Proteins placed by automatic annotation (unreviewed entries).

Sub-pathway: 4-amino-2-methyl-5-diphosphomethylpyrimidine from 5-amino-1-(5-phospho-D-ribosyl)imidazole
Step 2 of 3: hydroxymethylpyrimidine kinase (EC 2.7.1.49); phosphooxymethylpyrimidine kinase (EC 2.7.4.7). Genes: SXIM_43790 (A0A0F7G044)
  4-amino-5-hydroxymethyl-2-methylpyrimidine + ATP = 4-amino-2-methyl-5-(phosphooxymethyl)pyrimidine + ADP + H(+) [RHEA:23096]
  4-amino-2-methyl-5-(phosphooxymethyl)pyrimidine + ATP = 4-amino-2-methyl-5-(diphosphooxymethyl)pyrimidine + ADP [RHEA:19893]

Sub-pathway: thiamine phosphate from 4-amino-2-methyl-5-diphosphomethylpyrimidine and 4-methyl-5-(2-phosphoethyl)-thiazole
Step 1 of 1: thiamine phosphate synthase (EC 2.5.1.3). Genes: thiE (SXIM_10440, A0A0F7FS92)
  4-methyl-5-(2-phosphooxyethyl)-thiazole + 4-amino-2-methyl-5-(diphosphooxymethyl)pyrimidine + H(+) = thiamine phosphate + diphosphate [RHEA:22328]
  2-[(2R,5Z)-2-carboxy-4-methylthiazol-5(2H)-ylidene]ethyl phosphate + 4-amino-2-methyl-5-(diphosphooxymethyl)pyrimidine + 2 H(+) = thiamine phosphate + CO2 + diphosphate [RHEA:47844]
  2-(2-carboxy-4-methylthiazol-5-yl)ethyl phosphate + 4-amino-2-methyl-5-(diphosphooxymethyl)pyrimidine + 2 H(+) = thiamine phosphate + CO2 + diphosphate [RHEA:47848]

Sub-pathway: thiamine diphosphate from thiamine phosphate
Step 1 of 1: thiamine-phosphate kinase (EC 2.7.4.16). Genes: thiL (SXIM_43780, A0A0F7FYE4)
  thiamine phosphate + ATP = thiamine diphosphate + ADP [RHEA:15913]

Not placed at a step:
Member: glycine oxidase (EC 1.4.3.19). Genes: SXIM_10470 (A0A0F7CN77)
  glycine + O2 + H2O = glyoxylate + H2O2 + NH4(+) [RHEA:11532]
Member: phosphomethylpyrimidine synthase (EC 4.1.99.17). Genes: thiC (SXIM_26330, A0A0F7FV24)
  5-amino-1-(5-phospho-beta-D-ribosyl)imidazole + S-adenosyl-L-methionine = 4-amino-2-methyl-5-(phosphooxymethyl)pyrimidine + CO + 5'-deoxyadenosine + formate + L-methionine + 3 H(+) [RHEA:24840]
Member: thiazole synthase (EC 2.8.1.10). Genes: thiG (SXIM_10490, A0A0F7FQM8)
  [ThiS sulfur-carrier protein]-C-terminal-Gly-aminoethanethioate + 2-iminoacetate + 1-deoxy-D-xylulose 5-phosphate = [ThiS sulfur-carrier protein]-C-terminal Gly-Gly + 2-[(2R,5Z)-2-carboxy-4-methylthiazol-5(2H)-ylidene]ethyl phosphate + 2 H2O + H(+) [RHEA:26297]
